UMP biosynthesis via salvage pathway in Actinophytocola algeriensis

Class: Pyrimidine metabolism. Proteins placed by automatic annotation (unreviewed entries).

Sub-pathway: UMP from uracil
Step 1 of 1: uracil phosphoribosyltransferase (EC 2.4.2.9). Genes: upp (FHR82_000052, A0A7W7PYU9)
  UMP + diphosphate = 5-phospho-alpha-D-ribose 1-diphosphate + uracil [RHEA:13017]
